Pathway: Pantothenate and CoA biosynthesis - Streptomyces globisporus
KEGG pathway sgb00770
Organism: Streptomyces globisporus (Prokaryotes > Bacteria > Actinomycetota > Streptomyces)
Genes are placed on KEGG's reference pathway by orthology. The organism may not use every step.
Class: Metabolism > Metabolism of cofactors and vitamins

## Coenzyme A biosynthesis, pantothenate => CoA (module M00120, complete in this genome)
(1) Pantothenate => D-4'-Phosphopantothenate. ATP + Pantothenate <=> ADP + D-4'-Phosphopantothenate (R03018, EC 2.7.1.33). Catalysed by type I pantothenate kinase: WQO_21555; type III pantothenate kinase: WQO_15035.
(2) D-4'-Phosphopantothenate => (R)-4'-Phosphopantothenoyl-L-cysteine. CTP + D-4'-Phosphopantothenate + L-Cysteine <=> CMP + Diphosphate + (R)-4'-Phosphopantothenoyl-L-cysteine (R04231, EC 6.3.2.5). Catalysed by phosphopantothenoylcysteine decarboxylase / phosphopantothenate---cysteine ligase: WQO_05110.
(3) (R)-4'-Phosphopantothenoyl-L-cysteine => Pantetheine 4'-phosphate. (R)-4'-Phosphopantothenoyl-L-cysteine <=> Pantetheine 4'-phosphate + CO2 (R03269, EC 4.1.1.36). Catalysed by phosphopantothenoylcysteine decarboxylase / phosphopantothenate---cysteine ligase: WQO_05110.
(4) Pantetheine 4'-phosphate <=> Dephospho-CoA. ATP + Pantetheine 4'-phosphate <=> Diphosphate + Dephospho-CoA (R03035, EC 2.7.7.3). Catalysed by pantetheine-phosphate adenylyltransferase: WQO_25945.
(5) Dephospho-CoA => CoA. ATP + Dephospho-CoA <=> ADP + CoA (R00130, EC 2.7.1.24). Catalysed by dephospho-CoA kinase: WQO_07645.

## Pantothenate biosynthesis, valine/L-aspartate => pantothenate (module M00119, partly present)
(1) L-Valine <=> 3-Methyl-2-oxobutanoic acid. L-Valine + 2-Oxoglutarate <=> 3-Methyl-2-oxobutanoic acid + L-Glutamate (R01214, EC 2.6.1.42). Catalysed by branched-chain amino acid aminotransferase: WQO_05450, WQO_25550.
(2) 3-Methyl-2-oxobutanoic acid => 2-Dehydropantoate. 5,10-Methylenetetrahydrofolate + 3-Methyl-2-oxobutanoic acid + H2O <=> Tetrahydrofolate + 2-Dehydropantoate (R01226, EC 2.1.2.11). Catalysed by 3-methyl-2-oxobutanoate hydroxymethyltransferase: WQO_09055.
(3) 2-Dehydropantoate <=> (R)-Pantoate. Reaction R02472. No gene is listed for this step.
(4) New starting compound: L-Aspartate => beta-Alanine. L-Aspartate <=> beta-Alanine + CO2 (R00489, EC 4.1.1.11). Catalysed by aspartate 1-decarboxylase: WQO_31300.
(5) (R)-Pantoate + beta-Alanine => Pantothenate. ATP + (R)-Pantoate + beta-Alanine <=> AMP + Diphosphate + Pantothenate (R02473, EC 6.3.2.1). Catalysed by pantoate--beta-alanine ligase: WQO_15050.

## Further reactions
* 3-Aminopropanal => beta-Alanine. 3-Aminopropanal + NAD+ + H2O <=> beta-Alanine + NADH + H+ (R00904, EC 1.2.1.3). Catalysed by aldehyde dehydrogenase (NAD+): WQO_05060, WQO_06330, WQO_09485, WQO_15245, WQO_22415.
* CoA + Apo-[acyl-carrier protein] => Acyl-carrier protein + Adenosine 3',5'-bisphosphate. CoA + Apo-[acyl-carrier protein] <=> Adenosine 3',5'-bisphosphate + Acyl-carrier protein (R01625, EC 2.7.8.7, 2.7.8.-). Catalysed by holo-[acyl-carrier protein] synthase: WQO_21630; enterobactin synthetase component D / holo-[acyl-carrier protein] synthase: WQO_31885; 4'-phosphopantetheinyl transferase: WQO_09395, WQO_29960.
* Acyl-carrier protein => Pantetheine 4'-phosphate + Apo-[acyl-carrier protein]. Acyl-carrier protein + H2O <=> Pantetheine 4'-phosphate + Apo-[acyl-carrier protein] (R01623, EC 3.1.4.14). Catalysed by [acyl-carrier-protein] phosphodiesterase: WQO_31880.
* Pyruvate => (S)-2-Acetolactate. (S)-2-Acetolactate + CO2 <=> 2 Pyruvate (R00226, EC 2.2.1.6). Catalysed by acetolactate synthase I/II/III large subunit: WQO_11565, WQO_25480, WQO_33435; acetolactate synthase I/III small subunit: WQO_25485.
* (S)-2-Acetolactate => (R)-2,3-Dihydroxy-3-methylbutanoate. (R)-2,3-Dihydroxy-3-methylbutanoate + NADP+ <=> (S)-2-Acetolactate + NADPH + H+ (R04439, EC 1.1.1.86). Catalysed by ketol-acid reductoisomerase: WQO_25490.
* (R)-2,3-Dihydroxy-3-methylbutanoate => 3-Methyl-2-oxobutanoic acid. (R)-2,3-Dihydroxy-3-methylbutanoate <=> 3-Methyl-2-oxobutanoic acid + H2O (R04441, EC 4.2.1.9). Catalysed by dihydroxy-acid dehydratase: WQO_14915.
* 5,6-Dihydrouracil => 3-Ureidopropionate. 5,6-Dihydrouracil + H2O <=> 3-Ureidopropionate (R02269, EC 3.5.2.2). Catalysed by dihydropyrimidinase: WQO_29140.
* 3-Ureidopropionate => beta-Alanine. 3-Ureidopropionate + H2O <=> beta-Alanine + CO2 + Ammonia (R00905, EC 3.5.1.6). Catalysed by beta-ureidopropionase: WQO_29130; beta-ureidopropionase / N-carbamoyl-L-amino-acid hydrolase: WQO_13220.
* Pantetheine => Pantetheine 4'-phosphate. ATP + Pantetheine <=> ADP + Pantetheine 4'-phosphate (R02971, EC 2.7.1.33). Catalysed by type I pantothenate kinase: WQO_21555; type III pantothenate kinase: WQO_15035.
* N-((R)-Pantothenoyl)-L-cysteine => (R)-4'-Phosphopantothenoyl-L-cysteine. ATP + N-((R)-Pantothenoyl)-L-cysteine <=> ADP + (R)-4'-Phosphopantothenoyl-L-cysteine (R04391, EC 2.7.1.33). Catalysed by type I pantothenate kinase: WQO_21555; type III pantothenate kinase: WQO_15035.

## Compounds on the reference map, across all species
CoA; Pyruvate; L-Aspartate; Adenosine 3',5'-bisphosphate; L-Cysteine; beta-Alanine; Uracil; 3-Methyl-2-oxobutanoic acid; L-Valine; Acyl-carrier protein; 5,6-Dihydrouracil; (R)-Pantoate; Spermine; Pantetheine; Pantothenate; Dephospho-CoA; 2-Dehydropantoate; (R)-4-Dehydropantoate; (R)-3,3-Dimethylmalate; Pantetheine 4'-phosphate; 3-Ureidopropionate; D-4'-Phosphopantothenate; Apo-[acyl-carrier protein]; N-((R)-Pantothenoyl)-L-cysteine; (R)-2,3-Dihydroxy-3-methylbutanoate; (R)-4'-Phosphopantothenoyl-L-cysteine; 3-Aminopropanal; Pantothenol; (S)-2-Acetolactate; (R)-4-Phosphopantoate

## Modules complete in this genome
* Valine/isoleucine biosynthesis, pyruvate => valine / 2-oxobutanoate => isoleucine (M00019)
* Coenzyme A biosynthesis, pantothenate => CoA (M00120)

## Related pathways
* Glycolysis / Gluconeogenesis; Pyrimidine metabolism; Alanine, aspartate and glutamate metabolism; Cysteine and methionine metabolism; Arginine and proline metabolism; beta-Alanine metabolism; Propanoate metabolism
